Folate biosynthesis in Euzebya pacifica DY32-46

Genome GCF_003344865.1 (Actinomycetota); 8 of 9 orthologous groups present.

- FolE, GTP cyclohydrolase I (COG0302; EC 3.5.4.16): DVS28_RS00615 (WP_114593912.1, 200 aa), DVS28_RS20190 (WP_245973562.1, 246 aa)
- FolE2, GTP cyclohydrolase II (COG1469; EC 3.5.4.16): DVS28_RS01720 (WP_114589914.1, 438 aa)
- NIF3, GTP cyclohydrolase II (COG0327; EC 3.5.4.16): DVS28_RS10825 (WP_114591458.1, 395 aa)
- FolB, Dihydroneopterin aldolase (COG1539; EC 4.1.2.25): DVS28_RS20165 (WP_114593069.1, 120 aa)
- FolK, 7,8-dihydro-6-hydroxymethylpterin-pyrophosphokinase (COG0801; EC 2.7.6.3): DVS28_RS20160 (WP_216826178.1, 197 aa)
- FolP, Dihydropteroate synthase (COG0294; EC 2.5.1.15): DVS28_RS20180 (WP_216826179.1, 379 aa), DVS28_RS22965 (WP_216826238.1, 287 aa)
- FolC, Folylpolyglutamate synthase/Dihydrofolate synthase (COG0285; EC 6.3.2.12;EC 6.3.2.17): DVS28_RS07375 (WP_114590888.1, 440 aa)
- FolA, Dihydrofolate reductase (COG0262; EC 1.5.1.3): DVS28_RS00335 (WP_281273557.1, 179 aa), DVS28_RS20430 (WP_114593117.1, 216 aa), DVS28_RS20570 (WP_114593136.1, 184 aa)
Not found in this genome: PhoA (COG1785)
